Organism: Ostreococcus lucimarinus
Source: OlucimarinusCyc enzyme list, placed on PMN pathways by enzyme name (computationally predicted pathway/genome database)

Reactions in order:
1. glycerone phosphate + NAD(P)H + H+ => sn-glycerol 3-phosphate + NAD(P)+ (EC 1.1.1.94)
   no enzyme is linked to this step in the database
2. an acyl-[acyl-carrier protein] + sn-glycerol 3-phosphate => a 2-lysophosphatidate + a soluble [acyl-carrier protein] (EC 2.3.1.15)
   enzyme: acyl-acp:sn-glycerol-3-phosphate 1-O-acyltransferase, encoded by GENEWISE_EXT.C_CHR_160282, EUGENE.0200010222, EUGENE1.1.0200012220
3. a 2-lysophosphatidate + an acyl-[acyl-carrier protein] => a phosphatidate + a soluble [acyl-carrier protein] (EC 2.3.1.51)
   no enzyme is linked to this step in the database
4. CTP + a phosphatidate + H+ => a CDP-diacylglycerol + diphosphate (EC 2.7.7.41)
   enzyme: CTP:phosphatidate cytidyltransferase, encoded by E_GWEUK.4.333.1, EUGENE.0700010078, EUGENE.0700010138

Genes (6): GENEWISE_EXT.C_CHR_160282, EUGENE.0200010222, EUGENE1.1.0200012220, E_GWEUK.4.333.1, EUGENE.0700010078, EUGENE.0700010138

Pathway name: CDP-diacylglycerol biosynthesis II

Identifier: PWY0-1319
Pathway class: CDP-diacylglycerol Biosynthesis
Part of: phosphatidylglycerol biosynthesis I (plastidic)
Linked pathways: glycerone phosphate -> glycolysis I (from glucose 6-phosphate); a CDP-diacylglycerol -> cardiolipin biosynthesis I -> phosphatidylserine and phosphatidylethanolamine biosynthesis I
Evidence in the reference record: experimental

Summary (from the reference record of this pathway):
This pathway occurs in the plastid. It supplies CDP-diacylglycerol for phosphatidylglycerol biosynthesis. Plastid envelop and thylakoid membranes are predominated by glycolipids. Phosphatidylglycerol is the the only phospholipid found in chloroplast thylakoids, and is critical for the structural and functional integrity of the thylakoid membranes. Note that this pathway is different from CDP-diacylglycerol biosynthesis I. For the two acyl transfer reactions, the acyl donors are acyl-ACP, not acyl-CoA. In this pathway, phosphatidylglycerol is assembled de novo from the newly synthesized fatty acids (acyl-ACPs) within the plastid. It is also referred as the prokaryotic pathway. In Arabidopsis, this pathway accounts for about 85% of phosphatidylglycerol in the plastid.
